# LOC103324339 targets

Organism: Prunus mume
Source: PlantRegMap
Method: promoter motif matches that lie in conserved elements or pass the FunTFBS conservation filter

Targets with a functional binding site (FunTFBS) (52):
LOC103323438, LOC103337190, LOC103340082, LOC103330629, LOC103332706, LOC103337831, LOC103327087, LOC107881309, LOC103331796, LOC107881017, LOC103328044, LOC103329875, LOC107881441, LOC103338644, LOC103329752, LOC103334307, LOC103336767, LOC107880981, LOC103320376, LOC103332923, LOC103333075, LOC103341326, LOC103326835, LOC103330150, LOC103321184,
LOC103338643, LOC103322528, LOC103330231, LOC103324129, LOC103326869, LOC103333506, LOC103321412, LOC103333507, LOC103325745, LOC103330606, LOC103336725, LOC103344035, LOC103324613, LOC103321967, LOC103338619, LOC103328347, LOC103338554, LOC103341571, LOC103318855, LOC103330414, LOC103327543, LOC103343465, LOC103330907, LOC107881439, LOC103333302,
LOC103327099, LOC103335174

Targets with a motif in a conserved element (276):
LOC103339442 LOC103326532 LOC103342521 LOC103340271 LOC107881573 LOC103333084 LOC103342009 LOC103322192 LOC103336445 LOC103324953 LOC103332610 LOC103339344 LOC103337211 LOC103332252 LOC107881720 LOC103338320 LOC103334790 LOC103323193 LOC103337900 LOC103321267 LOC103338276 LOC103322995 LOC103341343 LOC103332699 LOC103331525
LOC103336827 LOC103342714 LOC103339339 LOC103322355 LOC103323975 LOC103322030 LOC103324670 LOC103335249 LOC103334306 LOC103342606 LOC103329407 LOC103321057 LOC103325357 LOC103327168 LOC103321517 LOC103326879 LOC103330297 LOC103340889 LOC103327671 LOC103331227 LOC103343491 LOC103330542 LOC103319424 LOC103330644 LOC103332961
LOC103327228 LOC103339138 LOC107881577 LOC103323396 LOC103320611 LOC103337875 LOC103335407 LOC103343483 LOC103320539 LOC103322175 TRNAE-CUC LOC103332034 LOC103333549 LOC103322034 LOC103324519 LOC103340203 LOC103331809 LOC103322046 LOC103341555 LOC103329329 LOC103329305 LOC103322845 LOC103341328 LOC103341266 LOC103329393
LOC103336658 LOC103337107 LOC103338381 LOC103338421 LOC103334883 LOC103340565 LOC103332932 LOC103343069 LOC103340270 LOC103341413 LOC103319864 LOC103335522 LOC103324476 LOC103323262 LOC103337162 LOC103322031 LOC103340524 LOC103331978 LOC103328564 LOC103334622 LOC103340243 LOC103331684 LOC103341265 LOC103340856 LOC103331682
LOC103325681 LOC103336228 LOC103336759 LOC103332776 LOC103342232 LOC103318583 LOC103335255 LOC103334027 LOC103340228 LOC103331107 LOC103333015 LOC103320283 LOC103333966 LOC103343950 LOC103340756 LOC103332990 LOC103337305 LOC103329779 LOC103323218 LOC103344038 LOC103329871 LOC103333745 LOC103333130 LOC103338743 LOC103337095
LOC103343010 LOC103332832 LOC107881259 LOC103344594 LOC103327143 LOC103333049 LOC103339672 LOC103326349 LOC103340135 LOC103322908 LOC103342103 LOC103338330 LOC103323209 LOC103334131 LOC103329777 LOC103342933 LOC103324682 LOC103330621 LOC103342273 LOC103340922 LOC103338588 LOC107881239 LOC103343538 LOC103328905 LOC103320078
LOC103330673 LOC103326362 LOC103332795 LOC103323275 LOC103327173 LOC103338349 LOC103336538 LOC103322620 LOC103337886 TRNAS-GCU LOC103324580 LOC103326626 LOC103326599 LOC103325221 LOC103324643 LOC103339316 LOC103342365 LOC103333456 LOC103329425 LOC103326077 LOC103337836 LOC103343049 LOC103336968 LOC103320201 LOC103342938
LOC103330556 LOC103325354 LOC103336530 LOC103342363 LOC103334824 LOC103337889 LOC103324296 LOC103318737 LOC103328339 LOC103321235 LOC103337462 LOC103324950 LOC103333941 LOC103335962 LOC103318693 LOC103339989 LOC103320097 LOC103336310 LOC103336421 LOC103333353 LOC103341120 LOC107880480 LOC103325774 LOC103319657 LOC107880237
LOC103335046 LOC103319844 LOC103326683 LOC103320989 LOC103333771 LOC103320559 LOC103331832 LOC103323007 TRNAR-CCU LOC103340519 LOC107881217 LOC103319689 LOC103332634 LOC103323859 TRNAW-CCA LOC103333699 LOC103336258 LOC103338321 LOC103322190 LOC103340156 LOC103333051 LOC103327476 LOC103339504 LOC103324970 LOC103336597
LOC103338900 LOC103327287 LOC103319447 LOC103319372 LOC103335805 LOC103321105 LOC103332658 TRNAM-CAU LOC103327402 LOC103324951 LOC103339071 LOC103336654 LOC103327135 LOC103339683 LOC103338652 LOC103322809 LOC103331030 LOC103341996 LOC107881578 LOC103329873 LOC103332111 LOC103326271 LOC103325578 LOC103325946 LOC103322805
LOC103324382 LOC103318940 LOC103336084 LOC103330668 LOC103330293 LOC103333598 LOC103318707 LOC103334495 LOC103326829 LOC103335251 LOC103339657 LOC103338634 LOC103342158 LOC103321169 LOC103338555 LOC103339673 TRNAK-CUU LOC103337078 LOC103320992 LOC103328730 LOC103322876 LOC103320339 LOC103329302 LOC103339974 LOC103329250
LOC103335039
